L-phenylalanine biosynthesis in Secundilactobacillus silagei JCM 19001

Class: Amino-acid biosynthesis. Proteins placed by automatic annotation (unreviewed entries).

Sub-pathway: phenylpyruvate from prephenate
Step 1 of 1: prephenate dehydratase (EC 4.2.1.51). Genes: pheA_1 (IWT126_00699, A0A1Z5IFW0)
  prephenate + H(+) = 3-phenylpyruvate + CO2 + H2O [RHEA:21648]
